A KEGG organism pathway
Organism: Hymenobacter busanensis (Prokaryotes > Bacteria > Bacteroidota > Hymenobacter)
Derived from the reference map by orthology, which does not show that the pathway is active here.
Only part of this genome's gene assignments is listed here.

[Genes]
GUY19_11985: T9SS type A sorting domain-containing protein [K01728; EC 4.2.2.2]
GUY19_16050: AMP-binding protein [K01897; EC 6.2.1.3]
secA (GUY19_17315): preprotein translocase subunit SecA [K03070; EC 7.4.2.8]
secE (GUY19_16980): preprotein translocase subunit SecE [K03073]
secG (GUY19_02605): preprotein translocase subunit SecG [K03075]
secY (GUY19_17160): preprotein translocase subunit SecY [K03076]
ftsY (GUY19_12940): fused signal recognition particle receptor [K03110]
yajC (GUY19_14570): preprotein translocase subunit YajC [K03210]
yidC (GUY19_19595): YidC/Oxa1 family membrane protein insertase [K03217]
ribD (GUY19_14715): diaminohydroxyphosphoribosylaminopyrimidine deaminase / 5-amino-6-(5-phosphoribosylamino)uracil reductase [K11752; EC 3.5.4.26, 1.1.1.193]
GUY19_17815: protein translocase subunit SecDF [K12257]
GUY19_02750: efflux transporter outer membrane subunit [K18139]

Name of this pathway: Quorum sensing - Hymenobacter busanensis
KEGG pathway hbn02024
Class: Cellular Processes > Cellular community - prokaryotes
